Nucleotide excision repair - Pandoraea vervacti
KEGG pathway pve03420
Organism: Pandoraea vervacti (Prokaryotes > Bacteria > Betaproteobacteria > Pandoraea)
Derived from the reference map by orthology, which does not show that the pathway is active here.
Class: Genetic Information Processing > Replication and repair

## Genes
UC34_14245: transcription-repair coupling factor [K03723; EC 5.6.2.4]
UC34_00435: excinuclease ABC subunit A [K03701]
UC34_03150: excinuclease ABC subunit A [K03701]
UC34_08845: excinuclease ABC subunit B [K03702]
UC34_20145: excinuclease ABC subunit C [K03703]
UC34_01815: ATP-dependent DNA helicase [K03657; EC 5.6.2.4]
UC34_16055: DNA helicase II [K03657; EC 5.6.2.4]
UC34_16025: DNA polymerase I [K02335; EC 2.7.7.7]
ligA (UC34_11020): DNA ligase (NAD(+)) LigA [K01972; EC 6.5.1.2]
